Organism: Syncephalastrum racemosum. Proteins placed by automatic annotation (unreviewed entries).

Sub-pathway: (S)-lactate from pyruvate
Step 1 of 1: L-lactate dehydrogenase (EC 1.1.1.27). Genes: BCR43DRAFT_505792 (A0A1X2H9C9)
  (S)-lactate + NAD(+) = pyruvate + NADH + H(+) [RHEA:23444]

Pathway: pyruvate fermentation to lactate (fermentation) in Syncephalastrum racemosum.
